# Csk
Organism: Mus musculus (translated from human by orthology)
Evidence: text mining, prediction, high-throughput screens or automatic expansion of pathway diagrams; not curated as such by hand
Identifier: P41241
Protein name: Tyrosine-protein kinase CSK

Text-mined or predicted regulation:
- Transcription factors without a cited paper, each regulates transcription of Csk: Arid3a, Bcl6, Elf1, Fli1, Hsf1, Klf1, Klf5, Maf, Max, Myb, Myc, Mycn, Neurod1, Nfkb1, Nfkb2, Pax5, Rara, Rbpj, Rela, Rxra, Smad1, Srebf2, Stat1, Tbx21, Zkscan1, Znf207 [ReMap, DoRothEA confidence D]; Bcl11a, Ebf1, Mef2a [ENCODE-proximal, ReMap, DoRothEA confidence D]; Bhlhe40 [HOCOMOCO, JASPAR, ReMap, DoRothEA confidence C]; Cebpa [ARACNe-GTEx, PAZAR, DoRothEA confidence D]; Ctcf [HOCOMOCO, PAZAR, ReMap, DoRothEA confidence B]; Egr1, Ets1, Foxa1, Foxp1, Hnf4a, Mitf, Prdm14, Runx1, Vdr [PAZAR, DoRothEA confidence D]; Esr1 [HOCOMOCO, PAZAR, DoRothEA confidence C]; Lyl1, Maz, Tcf3 [ARACNe-GTEx, ReMap, DoRothEA confidence C]; Mef2c [ENCODE-proximal]; Spi1 [ARACNe-GTEx, ENCODE-proximal, PAZAR, DoRothEA confidence D]; Tfap2c [JASPAR, PAZAR, DoRothEA confidence C]
- Phosphorylation at Tyr416 by Csk [RLIMS-P; PMID 7515063]